# CST4
Organism: Homo sapiens
Evidence: text mining, prediction, high-throughput screens or automatic expansion of pathway diagrams; not curated as such by hand
Identifier: P01036
Protein name: Cystatin-S

Text-mined or predicted regulation:
CSNK2A2 (Casein kinase II subunit alpha') acts on CST4 [NetworKIN; PMID 17570479]
PRKACB (cAMP-dependent protein kinase catalytic subunit beta) acts on CST4 [NetworKIN; PMID 17570479]
Transcription factors without a cited paper, each regulates transcription of CST4: CTCF, ESR1, GATA2 [PAZAR, DoRothEA confidence D]
Phosphorylation at Ser23 by CSNK2A2 [KEA; PMID 17570479]
Phosphorylation at Ser132 by PRKACB [KEA; PMID 17570479]